Organism: Photobacterium jeanii. Proteins placed by automatic annotation (unreviewed entries).

Sub-pathway: glutathione from L-cysteine and L-glutamate
Step 1 of 2: glutamate--cysteine ligase (EC 6.3.2.2). Genes: gshA (A3K86_18190, A0A178K3Z8), gshA (A3K86_07945, A0A178KKI8)
  L-cysteine + L-glutamate + ATP = gamma-L-glutamyl-L-cysteine + ADP + phosphate + H(+) [RHEA:13285]
Step 2 of 2: glutathione synthase (EC 6.3.2.3). Genes: gshB (A3K86_21570, A0A178K2J1), gshB (A3K86_00115, A0A178KRN5)
  gamma-L-glutamyl-L-cysteine + glycine + ATP = glutathione + ADP + phosphate + H(+) [RHEA:13557]

Not placed at a step:
Other members. Genes: A3K86_18175 (A0A178K2F0)

Pathway: glutathione biosynthesis (sulfur metabolism) in Photobacterium jeanii.
